MapMan bin: Protein homeostasis > ubiquitin-proteasome system > ubiquitin-fold protein deconjugation > RUB deconjugation > COP9 signalosome complex > component CSN7
Species: Durio zibethinus
Database: MapMan bin assignment (PLAZA 5.0)
Identifier: 19.2.3.3.1.7
Parent bin: Protein homeostasis > ubiquitin-proteasome system > ubiquitin-fold protein deconjugation > RUB deconjugation > COP9 signalosome complex

Genes assigned to this bin (2):
- Duzib138G0899
- Duzib133G1461
